Adenosylcobalamin biosynthesis in Aliiroseovarius halocynthiae

Class: Cofactor biosynthesis. Proteins placed by automatic annotation (unreviewed entries).

Sub-pathway: cob(II)yrinate a,c-diamide from precorrin-2 (aerobic route)
Step 9 of 10: hydrogenobyrinic acid a,c-diamide synthase (glutamine-hydrolyzing) (EC 6.3.5.9). Genes: cobB (FIL88_05415, A0A545SVN2)
  hydrogenobyrinate + 2 L-glutamine + 2 ATP + 2 H2O = hydrogenobyrinate a,c-diamide + 2 L-glutamate + 2 ADP + 2 phosphate + 2 H(+) [RHEA:12544]

Sub-pathway: cob(II)yrinate a,c-diamide from sirohydrochlorin (anaerobic route)
Step 6 of 10: cobalt-precorrin-5B (C(1))-methyltransferase (EC 2.1.1.195). Genes: cbiD (FIL88_05425, A0A545SVM2)
  Co-precorrin-5B + S-adenosyl-L-methionine = Co-precorrin-6A + S-adenosyl-L-homocysteine [RHEA:26285]

Sub-pathway: adenosylcobalamin from cob(II)yrinate a,c-diamide
Step 2 of 7: corrinoid adenosyltransferase (EC 2.5.1.17). Genes: FIL88_13275 (A0A545SMZ7), cobO (FIL88_13655, A0A545SN33)
  2 cob(II)alamin + reduced [electron-transfer flavoprotein] + 2 ATP = 2 adenosylcob(III)alamin + 2 triphosphate + oxidized [electron-transfer flavoprotein] + 3 H(+) [RHEA:28671]
  2 cob(II)yrinate a,c diamide + reduced [electron-transfer flavoprotein] + 2 ATP = 2 adenosylcob(III)yrinate a,c-diamide + 2 triphosphate + oxidized [electron-transfer flavoprotein] + 3 H(+) [RHEA:11528]
Step 5 of 7: adenosylcobinamide-phosphate guanylyltransferase (EC 2.7.7.62); adenosylcobinamide kinase (EC 2.7.1.156). Genes: cobU (FIL88_10145, A0A545SRH3)
  adenosylcob(III)inamide phosphate + GTP + H(+) = adenosylcob(III)inamide-GDP + diphosphate [RHEA:22712]
  adenosylcob(III)inamide + ATP = adenosylcob(III)inamide phosphate + ADP + H(+) [RHEA:15769]
  adenosylcob(III)inamide + GTP = adenosylcob(III)inamide phosphate + GDP + H(+) [RHEA:15765]
Step 7 of 7: adenosylcobinamide-GDP ribazoletransferase (EC 2.7.8.26). Genes: cobS (FIL88_05500, A0A545SVN1)
  alpha-ribazole + adenosylcob(III)inamide-GDP = adenosylcob(III)alamin + GMP + H(+) [RHEA:16049]
  alpha-ribazole 5'-phosphate + adenosylcob(III)inamide-GDP = adenosylcob(III)alamin 5'-phosphate + GMP + H(+) [RHEA:23560]

Not placed at a step:
Other members. Genes: cobQ (FIL88_14550, A0A545SMT0), FIL88_13525 (A0A545SN14), cobJ (FIL88_13510, A0A545SN31), cobM (FIL88_13505, A0A545SN39), cobD (FIL88_13705, A0A545SN45), cbiE (FIL88_13520, A0A545SN47), cobI (FIL88_13515, A0A545SNE0), FIL88_05430 (A0A545SVL9)
